# Predicted complex FCRL4-RAB23-TREX1
Organism: Homo sapiens
Complex Portal accession: CPX-14021

Components:
1. FCRL4 (Fc receptor-like protein 4, UniProt Q96PJ5)
2. TREX1 (Three-prime repair exonuclease 1, UniProt Q9NSU2)
3. RAB23 (Ras-related protein Rab-23, UniProt Q9ULC3)

hu.MAP: huMAP3_00861.1
Evidence: machine learning method evidence used in automatic assertion (ECO:0008004)